Organism: Helianthus annuus
Source: MapMan bin assignment (PLAZA 5.0)

Genes assigned to this bin (2):
- HanXRQChr09g0260401
- HanXRQChr12g0367151

MapMan bin: Protein biosynthesis > aminoacyl-tRNA synthetase activities > phenylalanine-tRNA ligase
Identifier: 17.2.15
Parent bin: Protein biosynthesis > aminoacyl-tRNA synthetase activities
